DNA replication - Clostridiales bacterium FE2010
KEGG pathway cbaf03030
Organism: Clostridiales bacterium FE2010 (Prokaryotes > Bacteria > Clostridia > unclassified Eubacteriales)
Derived from the reference map by orthology, which does not show that the pathway is active here.
Only part of this genome's gene assignments is listed here.
Class: Genetic Information Processing > Replication and repair

A complex network of interacting proteins and enzymes is required for DNA replication. Generally, DNA replication follows a multistep enzymatic pathway. At the DNA replication fork, a DNA helicase (DnaB or MCM complex) precedes the DNA synthetic machinery and unwinds the duplex parental DNA in cooperation with the SSB or RPA. On the leading strand, replication occurs continuously in a 5 to 3 direction, whereas on the lagging strand, DNA replication occurs discontinuously by synthesis and joining of short Okazaki fragments. In prokaryotes, the leading strand replication apparatus consists of a DNA polymerase (pol III core), a sliding clamp (beta), and a clamp loader (gamma delta complex). The DNA primase (DnaG) is needed to form RNA primers. Normally, during replication of the lagging-strand DNA template, an RNA primer is removed either by an RNase H or by the 5 to 3 exonuclease activity of DNA pol I, and the DNA ligase joins the Okazaki fragments. In eukaryotes, three DNA polymerases (alpha, delta, and epsilon) have been identified. DNA primase forms a permanent complex with DNA polymerase alpha. PCNA and RFC function as a clamp and a clamp loader. FEN 1 and RNase H1 remove the RNA from the Okazaki fragments and DNA ligase I joins the DNA.

Genes:
- ligA (JS518_05325): NAD-dependent DNA ligase LigA [K01972; EC 6.5.1.2]
- dnaB (JS518_07160): replicative DNA helicase [K02314; EC 5.6.2.3]
- JS518_05935: DNA primase [K02316; EC 2.7.7.101]
- polA (JS518_12500): DNA polymerase I [K02335; EC 2.7.7.7]
- JS518_07500: DNA polymerase III subunit alpha [K02337; EC 2.7.7.7]
- dnaN (JS518_12485): DNA polymerase III subunit beta [K02338; EC 2.7.7.7]
- holA (JS518_05685): DNA polymerase III subunit delta [K02340; EC 2.7.7.7]
- holB (JS518_05015): DNA polymerase III subunit delta' [K02341; EC 2.7.7.7]
- dnaX (JS518_05220): DNA polymerase III subunit gamma/tau [K02343; EC 2.7.7.7]
- JS518_13235: single-stranded DNA-binding protein [K03111]
- rnhA (JS518_04805): ribonuclease HI [K03469; EC 3.1.26.4]
- JS518_04755: ribonuclease HII [K03470; EC 3.1.26.4]
- JS518_10415: PolC-type DNA polymerase III [K03763; EC 2.7.7.7]
